One subsystem of Af_c (haecon-GEM), a genome-scale metabolic model of Haemonchus contortus: 16 reactions and 5 genes.

1. MAR02129, EC 1.14.13.-
   calcidiol + H+ + NADPH + O2 => 23s,25-dihydroxyvitamin D3 + H2O + NADP+  (cytosol)
   Genes: V3C99_013139 or V3C99_015041 or V3C99_015153 or V3C99_015162

2. MAR02131, EC 1.14.13.-
   23s,25-dihydroxyvitamin D3 + H+ + NADH + O2 => 23S,25,26-trihydroxyvitamin D3 + H2O + NAD+  (cytosol)
   Genes: V3C99_013139 or V3C99_015041 or V3C99_015153 or V3C99_015162

3. MAR02133, EC 1.14.13.-
   23S,25,26-trihydroxyvitamin D3 + O2 => 25-hydroxyvitamin D3-26,23-lactol + H2O2  (cytosol)
   Genes: V3C99_013139 or V3C99_015041 or V3C99_015153 or V3C99_015162

4. MAR02135, EC 1.14.13.-
   25-hydroxyvitamin D3-26,23-lactol + O2 => 25-hydroxyvitamin D3-26,23-lactone + H2O2  (cytosol)
   Genes: V3C99_013139 or V3C99_015041 or V3C99_015153 or V3C99_015162

5. MAR02130, EC 1.14.13.-
   calcidiol + H+ + NADPH + O2 => 23s,25-dihydroxyvitamin D3 + H2O + NADP+  (mitochondria)
   Genes: V3C99_013139 or V3C99_015041 or V3C99_015153 or V3C99_015162

6. MAR02132, EC 1.14.13.-
   23s,25-dihydroxyvitamin D3 + H+ + NADH + O2 => 23S,25,26-trihydroxyvitamin D3 + H2O + NAD+  (mitochondria)
   Genes: V3C99_013139 or V3C99_015041 or V3C99_015153 or V3C99_015162

7. MAR02134, EC 1.14.13.-
   23S,25,26-trihydroxyvitamin D3 + O2 => 25-hydroxyvitamin D3-26,23-lactol + H2O2  (mitochondria)
   Genes: V3C99_013139 or V3C99_015041 or V3C99_015153 or V3C99_015162

8. MAR02136, EC 1.14.13.-
   25-hydroxyvitamin D3-26,23-lactol + O2 => 25-hydroxyvitamin D3-26,23-lactone + H2O2  (mitochondria)
   Genes: V3C99_013139 or V3C99_015041 or V3C99_015153 or V3C99_015162

9. MAR02137, EC 1.14.13.126
   calcidiol + H+ + NADPH + O2 => (24R)-24,25-dihydroxycalciol + H2O + NADP+  (cytosol)
   Genes: V3C99_012602

10. MAR02139, EC 1.14.13.126
   (24R)-24,25-dihydroxycalciol + H+ + NADH + O2 => calcitetrol + H2O + NAD+  (cytosol)
   Genes: V3C99_012602

11. MAR02142, EC 1.14.13.-
   calcitetrol + H+ + NADPH + O2 => 24-oxo-1alpha,25-dihydroxyvitamin D3 + 2 H2O + NADP+  (cytosol)
   Genes: V3C99_013139 or V3C99_015041 or V3C99_015153 or V3C99_015162

12. MAR02144, EC 1.14.13.-
   24-oxo-1alpha,25-dihydroxyvitamin D3 + H+ + NADPH + O2 => 24-oxo-1alpha,23,25-trihydroxyvitamin D3 + H2O + NADP+  (cytosol)
   Genes: V3C99_013139 or V3C99_015041 or V3C99_015153 or V3C99_015162

13. MAR02138, EC 1.14.13.126
   calcidiol + H+ + NADPH + O2 => (24R)-24,25-dihydroxycalciol + H2O + NADP+  (mitochondria)
   Genes: V3C99_012602

14. MAR08006
   (24R)-24,25-dihydroxycalciol + H+ + NADPH + O2 => calcitetrol + H2O + NADP+  (mitochondria)

15. MAR02143, EC 1.14.13.-
   calcitetrol + H+ + NADPH + O2 => 24-oxo-1alpha,25-dihydroxyvitamin D3 + 2 H2O + NADP+  (mitochondria)
   Genes: V3C99_013139 or V3C99_015041 or V3C99_015153 or V3C99_015162

16. MAR02145, EC 1.14.13.-
   24-oxo-1alpha,25-dihydroxyvitamin D3 + H+ + NADPH + O2 => 24-oxo-1alpha,23,25-trihydroxyvitamin D3 + H2O + NADP+  (mitochondria)
   Genes: V3C99_013139 or V3C99_015041 or V3C99_015153 or V3C99_015162

Subsystem: Vitamin D metabolism